Pathway: Fructose and mannose metabolism - Neorickettsia findlayensis
KEGG pathway nef00051
Organism: Neorickettsia findlayensis (Prokaryotes > Bacteria > Alphaproteobacteria > Neorickettsia)
Genes are placed on KEGG's reference pathway by orthology. The organism may not use every step.
Class: Metabolism > Carbohydrate metabolism

Reactions:
D-Fructose 1,6-bisphosphate => D-Fructose 6-phosphate. D-Fructose 1,6-bisphosphate + H2O <=> D-Fructose 6-phosphate + Orthophosphate (R00762, EC 3.1.3.11). Catalysed by fructose-1,6-bisphosphatase II / sedoheptulose-1,7-bisphosphatase: GP480_02405.
D-Fructose 1,6-bisphosphate <=> D-Glyceraldehyde 3-phosphate. D-Fructose 1,6-bisphosphate <=> Glycerone phosphate + D-Glyceraldehyde 3-phosphate (R01068, EC 4.1.2.13). Catalysed by fructose-bisphosphate aldolase, class I: GP480_00540.
D-Glyceraldehyde 3-phosphate <=> Glycerone phosphate (R01015, EC 5.3.1.1). Catalysed by triosephosphate isomerase (TIM): tpiA (GP480_00985).
D-Fructose 1-phosphate <=> Glycerone phosphate + D-Glyceraldehyde (R02568, EC 4.1.2.13). Catalysed by fructose-bisphosphate aldolase, class I: GP480_00540.
D-Allose 6-phosphate <=> D-Allulose 6-phosphate (R09030, EC 5.3.1.6). Catalysed by ribose 5-phosphate isomerase B: rpiB (GP480_00830).
